A KEGG organism pathway
Organism: Klebsiella pneumoniae subsp. pneumoniae KPNIH30 (Prokaryotes > Bacteria > Enterobacteria > Klebsiella)
Projected from a reference pathway through KEGG orthologs, so not all of it need apply to this organism.

[Reaction sequence 1]
(1) 5-Phospho-alpha-D-ribose 1-diphosphate <=> 1-(5-Phospho-D-ribosyl)-ATP. 1-(5-Phospho-D-ribosyl)-ATP + Diphosphate <=> ATP + 5-Phospho-alpha-D-ribose 1-diphosphate (R01071, EC 2.4.2.17). Catalysed by ATP phosphoribosyltransferase: hisG (KPNIH30_17870).
(2) 1-(5-Phospho-D-ribosyl)-ATP => Phosphoribosyl-AMP. 1-(5-Phospho-D-ribosyl)-ATP + H2O <=> Phosphoribosyl-AMP + Diphosphate (R04035, EC 3.6.1.31). Catalysed by phosphoribosyl-AMP cyclohydrolase / phosphoribosyl-ATP pyrophosphohydrolase: KPNIH30_17905.
(3) Phosphoribosyl-AMP => 5-(5-Phospho-D-ribosylaminoformimino)-1-(5-phosphoribosyl)-imidazole-4-carboxamide. Phosphoribosyl-AMP + H2O <=> 5-(5-Phospho-D-ribosylaminoformimino)-1-(5-phosphoribosyl)-imidazole-4-carboxamide (R04037, EC 3.5.4.19). Catalysed by phosphoribosyl-AMP cyclohydrolase / phosphoribosyl-ATP pyrophosphohydrolase: KPNIH30_17905.
(4) 5-(5-Phospho-D-ribosylaminoformimino)-1-(5-phosphoribosyl)-imidazole-4-carboxamide <=> N-(5'-Phospho-D-1'-ribulosylformimino)-5-amino-1-(5''-phospho-D-ribosyl)-4-imidazolecarboxamide (R04640, EC 5.3.1.16). Catalysed by phosphoribosylformimino-5-aminoimidazole carboxamide ribotide isomerase: KPNIH30_17895.
(5) N-(5'-Phospho-D-1'-ribulosylformimino)-5-amino-1-(5''-phospho-D-ribosyl)-4-imidazolecarboxamide => D-erythro-1-(Imidazol-4-yl)glycerol 3-phosphate. N-(5'-Phospho-D-1'-ribulosylformimino)-5-amino-1-(5''-phospho-D-ribosyl)-4-imidazolecarboxamide + L-Glutamine <=> D-erythro-1-(Imidazol-4-yl)glycerol 3-phosphate + 1-(5'-Phosphoribosyl)-5-amino-4-imidazolecarboxamide + L-Glutamate (R04558, EC 4.3.2.10). Catalysed by imidazole glycerol-phosphate synthase subunit HisF: KPNIH30_17900; imidazole glycerol-phosphate synthase subunit HisH: hisH (KPNIH30_17890).
(6) D-erythro-1-(Imidazol-4-yl)glycerol 3-phosphate => 3-(Imidazol-4-yl)-2-oxopropyl phosphate. D-erythro-1-(Imidazol-4-yl)glycerol 3-phosphate <=> 3-(Imidazol-4-yl)-2-oxopropyl phosphate + H2O (R03457, EC 4.2.1.19). Catalysed by imidazoleglycerol-phosphate dehydratase / histidinol-phosphatase: KPNIH30_17885.
(7) 3-(Imidazol-4-yl)-2-oxopropyl phosphate <=> L-Histidinol phosphate. L-Histidinol phosphate + 2-Oxoglutarate <=> 3-(Imidazol-4-yl)-2-oxopropyl phosphate + L-Glutamate (R03243, EC 2.6.1.9). Catalysed by histidinol-phosphate aminotransferase: KPNIH30_17880.
(8) L-Histidinol phosphate => L-Histidinol. L-Histidinol phosphate + H2O <=> L-Histidinol + Orthophosphate (R03013, EC 3.1.3.15). Catalysed by imidazoleglycerol-phosphate dehydratase / histidinol-phosphatase: KPNIH30_17885.
(9) L-Histidinol => L-Histidinal. L-Histidinol + NAD+ <=> L-Histidinal + NADH + H+ (R03012, EC 1.1.1.23). Catalysed by histidinol dehydrogenase: hisD (KPNIH30_17875).
(10) L-Histidinal => L-Histidine. L-Histidinal + H2O + NAD+ <=> L-Histidine + NADH + H+ (R01163, EC 1.1.1.23). Catalysed by histidinol dehydrogenase: hisD.

[Reaction sequence 2 (genes listed for only part of it)]
(1) L-Histidine => Urocanate. L-Histidine <=> Urocanate + Ammonia (R01168, EC 4.3.1.3). Catalysed by histidine ammonia-lyase: KPNIH30_08365.
(2) Urocanate => 4-Imidazolone-5-propanoate. 4-Imidazolone-5-propanoate <=> Urocanate + H2O (R02914, EC 4.2.1.49). Catalysed by urocanate hydratase: KPNIH30_08360.
(3) 4-Imidazolone-5-propanoate => N-Formimino-L-glutamate. 4-Imidazolone-5-propanoate + H2O <=> N-Formimino-L-glutamate (R02288, EC 3.5.2.7). Catalysed by imidazolonepropionase: KPNIH30_08345.
(4) N-Formimino-L-glutamate => N-Formyl-L-glutamate. Reaction R02286. No gene is listed for this step.
(5) N-Formyl-L-glutamate => L-Glutamate. Reaction R00525. No gene is listed for this step.
* Alternative to steps 4-5: N-Formimino-L-glutamate => L-Glutamate. N-Formimino-L-glutamate + H2O <=> L-Glutamate + Formamide (R02285, EC 3.5.3.8). Catalysed by formiminoglutamase: KPNIH30_08350.

[Further reactions]
* L-Glutamate + L-Cysteine => gamma-L-Glutamyl-L-cysteine. ATP + L-Glutamate + L-Cysteine <=> ADP + Orthophosphate + gamma-L-Glutamyl-L-cysteine (R00894, EC 6.3.2.2). Catalysed by glutamate---cysteine ligase: KPNIH30_20565.

This pathway is Histidine metabolism - Klebsiella pneumoniae subsp. pneumoniae KPNIH30.
KEGG pathway kpw00340
Class: Metabolism > Amino acid metabolism

[Modules complete in this genome]
* Histidine biosynthesis, PRPP => histidine (M00026)
* Histidine degradation, histidine => N-formiminoglutamate => glutamate (M00045)
